MapMan bin: misc > peroxidases;redox > ascorbate and glutathione > ascorbate
Species: Chlamydomonas reinhardtii
Database: MapMan bin assignment (MapMan 3, JGI v5.5)
Parent bin: misc > peroxidases;redox > ascorbate and glutathione

Genes assigned to this bin (1):
- CHLRE_06g285150v5 (uncharacterized protein)
